# RNA biosynthesis > transcriptional regulation > transcription factor (AS2/LOB)

Organism: Pisum sativum
Source: MapMan bin assignment (PLAZA 5.0)

Genes assigned to this bin (43):
- Psat0s1862g0080
- Psat0s2166g0120
- Psat0s2795g0080
- Psat1g012880
- Psat1g055040
- Psat1g055080
- Psat1g077680
- Psat1g083200
- Psat1g090000
- Psat2g027360
- Psat2g030400
- Psat2g030960
- Psat2g040040
- Psat2g051960
- Psat2g165200
- Psat2g170880
- Psat3g058720
- Psat3g059000
- Psat3g115560
- Psat3g166960
- Psat3g171240
- Psat3g204880
- Psat4g054200
- Psat4g059920
- Psat4g188520
- Psat4g190680
- Psat4g195200
- Psat4g195560
- Psat5g066760
- Psat5g130520
- Psat5g130840
- Psat5g136120
- Psat5g153720
- Psat5g277280
- Psat5g292720
- Psat6g057280
- Psat6g057320
- Psat6g186800
- Psat6g215520
- Psat6g228720
- Psat7g132760
- Psat7g166760
- Psat7g223160

Identifier: 15.5.24
Parent bin: RNA biosynthesis > transcriptional regulation
